Campylobacter jejuni CFSAN096297
================================

Carbohydrate-active enzymes of this genome, by CAZy family (locus or protein name [GenBank protein]).
Taxonomy ID: 197
Lineage: cellular organisms; Bacteria; Pseudomonadati; Campylobacterota; Epsilonproteobacteria; Campylobacterales; Campylobacteraceae; Campylobacter
Glycoside Hydrolases (GH) in 4 proteins; GlycosylTransferases (GT) in 23 proteins; Polysaccharide Lyases (PL) in 1 proteins; Carbohydrate Esterases (CE) in 1 proteins; Carbohydrate-Binding Modules (CBM) in 1 proteins

GH23 (1): GRN90_07655 [QJE60364.1]
GH23+CBM50 (1): GRN90_06730 [QJE60204.1]
GH24 (1): GRN90_08545 [QJE60516.1]
GHnc (1): GRN90_02580 [QJE59439.1]
GT2 (5): GRN90_00770 [QJE59101.1]; GRN90_00720 (PglI) [QJE59091.1]; GRN90_00760 [QJE59099.1]; GRN90_00765 [QJE59100.1]; GRN90_00780 [QJE59103.1]
GT2+GT2 (1): GRN90_00755 [QJE59098.1]
GT4 (4): GRN90_00725 (PglH) [QJE59092.1]; GRN90_02145 [QJE59357.1]; GRN90_00715 (PglJ) [QJE59090.1]; GRN90_00705 (PglA) [QJE59088.1]
GT9 (2): GRN90_00785 (WaaF) [QJE59104.1]; GRN90_00745 (WaaC) [QJE59096.1]
GT19 (1): GRN90_04955 [QJE59872.1]
GT25 (1): GRN90_00790 [QJE59105.1]
GT28 (1): GRN90_00265 (MurG) [QJE59002.1]
GT30 (1): GRN90_07015 [QJE60252.1]
GT32 (1): GRN90_00775 [QJE59102.1]
GT51 (1): GRN90_06070 [QJE60079.1]
GT66 (1): GRN90_00710 (PglB) [QJE59089.1]
GT107+GT107 (1): GRN90_02070 [QJE59343.1]
GT119 (2): GRN90_01455 [QJE59237.1]; GRN90_00260 (FtsW) [QJE59001.1]
GTnc (1): GRN90_01615 (PseG) [QJE59259.1]
PLnc (1): GRN90_02125 [QJE59353.1]
CE11 (1): GRN90_04250 [QJE59738.1]